A KEGG organism pathway
Organism: Achromobacter sp. B7 (Prokaryotes > Bacteria > Betaproteobacteria > Achromobacter)
Derived from the reference map by orthology, which does not show that the pathway is active here.

Interactions and regulation (reference wiring, genes placed by orthology)
  Key: -> activation, -| inhibition, => induced expression, =| repressed expression, --- binding, -+- dissociation, ..> indirect effect, -/- lost interaction, ... state change.
  DVB37_01710 [fimA]/DVB37_01725 [fimA]/DVB37_19050 [fimA] is linked to Heparin (relation type not given)
  DVB37_26315 [fhaB] is linked to Glycolipid (relation type not given)

Genes
  DVB37_01710: type 1 fimbrial protein [K07345]
  DVB37_01725: hypothetical protein [K07345]
  DVB37_19050: type 1 fimbrial protein [K07345]
  DVB37_01405: fimbrial biogenesis outer membrane usher protein [K07347]
  DVB37_01720: fimbrial biogenesis outer membrane usher protein [K07347]
  DVB37_19040: fimbrial biogenesis outer membrane usher protein [K07347]
  DVB37_02150: hypothetical protein [K12340]
  DVB37_03485: phospholipid:lipid A palmitoyltransferase [K12973; EC 2.3.1.251]
  DVB37_26315: filamentous hemagglutinin N-terminal domain-containing protein [K15125]

Name of this pathway: Pertussis - Achromobacter sp. B7
KEGG pathway achb05133
Class: Human Diseases > Infectious disease: bacterial
